TCA cycle, glyoxylate bypass in Cedecea neteri SSMD04

Genome GCF_000757825.1 (Gammaproteobacteria); 2 of 2 orthologous groups present.

- AceA, Isocitrate lyase (COG2224; EC 4.1.3.1): JT31_RS10910 (WP_038476747.1, 435 aa)
  D-threo-isocitrate = glyoxylate + succinate
- AceB, Malate synthase (COG2225; EC 2.3.3.9): JT31_RS10915 (WP_038476749.1, 532 aa)
  glyoxylate + acetyl-CoA + H2O = (S)-malate + CoA + H(+)
